Organism: Humulus lupulus
Source: PlantRegMap (part 1 of 3)
Method: promoter scan with the factor's binding motif, no further support

Genes with the motif in their promoter (4334):
HL.SW.v1.0.G000039, HL.SW.v1.0.G000056, HL.SW.v1.0.G000061, HL.SW.v1.0.G000062, HL.SW.v1.0.G000068, HL.SW.v1.0.G000071, HL.SW.v1.0.G000084, HL.SW.v1.0.G000088, HL.SW.v1.0.G000092, HL.SW.v1.0.G000096, HL.SW.v1.0.G000113, HL.SW.v1.0.G000132, HL.SW.v1.0.G000136, HL.SW.v1.0.G000137, HL.SW.v1.0.G000151, HL.SW.v1.0.G000155, HL.SW.v1.0.G000161, HL.SW.v1.0.G000163, HL.SW.v1.0.G000178, HL.SW.v1.0.G000200, HL.SW.v1.0.G000205, HL.SW.v1.0.G000213, HL.SW.v1.0.G000214, HL.SW.v1.0.G000238, HL.SW.v1.0.G000253,
HL.SW.v1.0.G000261, HL.SW.v1.0.G000270, HL.SW.v1.0.G000275, HL.SW.v1.0.G000283, HL.SW.v1.0.G000288, HL.SW.v1.0.G000295, HL.SW.v1.0.G000324, HL.SW.v1.0.G000349, HL.SW.v1.0.G000351, HL.SW.v1.0.G000415, HL.SW.v1.0.G000420, HL.SW.v1.0.G000431, HL.SW.v1.0.G000434, HL.SW.v1.0.G000442, HL.SW.v1.0.G000453, HL.SW.v1.0.G000457, HL.SW.v1.0.G000463, HL.SW.v1.0.G000467, HL.SW.v1.0.G000478, HL.SW.v1.0.G000513, HL.SW.v1.0.G000519, HL.SW.v1.0.G000559, HL.SW.v1.0.G000561, HL.SW.v1.0.G000584, HL.SW.v1.0.G000586,
HL.SW.v1.0.G000587, HL.SW.v1.0.G000588, HL.SW.v1.0.G000603, HL.SW.v1.0.G000615, HL.SW.v1.0.G000621, HL.SW.v1.0.G000624, HL.SW.v1.0.G000641, HL.SW.v1.0.G000643, HL.SW.v1.0.G000661, HL.SW.v1.0.G000665, HL.SW.v1.0.G000678, HL.SW.v1.0.G000679, HL.SW.v1.0.G000680, HL.SW.v1.0.G000691, HL.SW.v1.0.G000710, HL.SW.v1.0.G000715, HL.SW.v1.0.G000726, HL.SW.v1.0.G000728, HL.SW.v1.0.G000732, HL.SW.v1.0.G000740, HL.SW.v1.0.G000776, HL.SW.v1.0.G000784, HL.SW.v1.0.G000787, HL.SW.v1.0.G000792, HL.SW.v1.0.G000795,
HL.SW.v1.0.G000827, HL.SW.v1.0.G000830, HL.SW.v1.0.G000835, HL.SW.v1.0.G000860, HL.SW.v1.0.G000877, HL.SW.v1.0.G000908, HL.SW.v1.0.G000914, HL.SW.v1.0.G000931, HL.SW.v1.0.G000945, HL.SW.v1.0.G000949, HL.SW.v1.0.G000952, HL.SW.v1.0.G000960, HL.SW.v1.0.G000972, HL.SW.v1.0.G000984, HL.SW.v1.0.G000987, HL.SW.v1.0.G000995, HL.SW.v1.0.G001001, HL.SW.v1.0.G001002, HL.SW.v1.0.G001004, HL.SW.v1.0.G001009, HL.SW.v1.0.G001011, HL.SW.v1.0.G001027, HL.SW.v1.0.G001028, HL.SW.v1.0.G001039, HL.SW.v1.0.G001072,
HL.SW.v1.0.G001090, HL.SW.v1.0.G001092, HL.SW.v1.0.G001098, HL.SW.v1.0.G001117, HL.SW.v1.0.G001140, HL.SW.v1.0.G001155, HL.SW.v1.0.G001165, HL.SW.v1.0.G001175, HL.SW.v1.0.G001180, HL.SW.v1.0.G001189, HL.SW.v1.0.G001192, HL.SW.v1.0.G001206, HL.SW.v1.0.G001219, HL.SW.v1.0.G001224, HL.SW.v1.0.G001261, HL.SW.v1.0.G001272, HL.SW.v1.0.G001286, HL.SW.v1.0.G001298, HL.SW.v1.0.G001300, HL.SW.v1.0.G001339, HL.SW.v1.0.G001363, HL.SW.v1.0.G001386, HL.SW.v1.0.G001387, HL.SW.v1.0.G001393, HL.SW.v1.0.G001396,
HL.SW.v1.0.G001407, HL.SW.v1.0.G001412, HL.SW.v1.0.G001435, HL.SW.v1.0.G001437, HL.SW.v1.0.G001444, HL.SW.v1.0.G001454, HL.SW.v1.0.G001478, HL.SW.v1.0.G001490, HL.SW.v1.0.G001516, HL.SW.v1.0.G001517, HL.SW.v1.0.G001523, HL.SW.v1.0.G001525, HL.SW.v1.0.G001561, HL.SW.v1.0.G001562, HL.SW.v1.0.G001572, HL.SW.v1.0.G001574, HL.SW.v1.0.G001578, HL.SW.v1.0.G001588, HL.SW.v1.0.G001598, HL.SW.v1.0.G001600, HL.SW.v1.0.G001605, HL.SW.v1.0.G001608, HL.SW.v1.0.G001632, HL.SW.v1.0.G001645, HL.SW.v1.0.G001653,
HL.SW.v1.0.G001657, HL.SW.v1.0.G001662, HL.SW.v1.0.G001672, HL.SW.v1.0.G001708, HL.SW.v1.0.G001716, HL.SW.v1.0.G001743, HL.SW.v1.0.G001746, HL.SW.v1.0.G001758, HL.SW.v1.0.G001766, HL.SW.v1.0.G001769, HL.SW.v1.0.G001796, HL.SW.v1.0.G001797, HL.SW.v1.0.G001803, HL.SW.v1.0.G001825, HL.SW.v1.0.G001828, HL.SW.v1.0.G001841, HL.SW.v1.0.G001847, HL.SW.v1.0.G001854, HL.SW.v1.0.G001856, HL.SW.v1.0.G001866, HL.SW.v1.0.G001870, HL.SW.v1.0.G001875, HL.SW.v1.0.G001884, HL.SW.v1.0.G001888, HL.SW.v1.0.G001899,
HL.SW.v1.0.G001901, HL.SW.v1.0.G001905, HL.SW.v1.0.G001927, HL.SW.v1.0.G001939, HL.SW.v1.0.G001954, HL.SW.v1.0.G001962, HL.SW.v1.0.G001971, HL.SW.v1.0.G001972, HL.SW.v1.0.G001978, HL.SW.v1.0.G002003, HL.SW.v1.0.G002010, HL.SW.v1.0.G002012, HL.SW.v1.0.G002028, HL.SW.v1.0.G002044, HL.SW.v1.0.G002062, HL.SW.v1.0.G002069, HL.SW.v1.0.G002095, HL.SW.v1.0.G002104, HL.SW.v1.0.G002147, HL.SW.v1.0.G002148, HL.SW.v1.0.G002165, HL.SW.v1.0.G002167, HL.SW.v1.0.G002185, HL.SW.v1.0.G002199, HL.SW.v1.0.G002201,
HL.SW.v1.0.G002208, HL.SW.v1.0.G002216, HL.SW.v1.0.G002231, HL.SW.v1.0.G002232, HL.SW.v1.0.G002245, HL.SW.v1.0.G002246, HL.SW.v1.0.G002247, HL.SW.v1.0.G002285, HL.SW.v1.0.G002289, HL.SW.v1.0.G002316, HL.SW.v1.0.G002317, HL.SW.v1.0.G002352, HL.SW.v1.0.G002369, HL.SW.v1.0.G002388, HL.SW.v1.0.G002394, HL.SW.v1.0.G002399, HL.SW.v1.0.G002454, HL.SW.v1.0.G002468, HL.SW.v1.0.G002471, HL.SW.v1.0.G002487, HL.SW.v1.0.G002514, HL.SW.v1.0.G002527, HL.SW.v1.0.G002533, HL.SW.v1.0.G002541, HL.SW.v1.0.G002548,
HL.SW.v1.0.G002567, HL.SW.v1.0.G002571, HL.SW.v1.0.G002574, HL.SW.v1.0.G002594, HL.SW.v1.0.G002606, HL.SW.v1.0.G002607, HL.SW.v1.0.G002608, HL.SW.v1.0.G002609, HL.SW.v1.0.G002611, HL.SW.v1.0.G002621, HL.SW.v1.0.G002631, HL.SW.v1.0.G002635, HL.SW.v1.0.G002647, HL.SW.v1.0.G002661, HL.SW.v1.0.G002673, HL.SW.v1.0.G002685, HL.SW.v1.0.G002698, HL.SW.v1.0.G002700, HL.SW.v1.0.G002747, HL.SW.v1.0.G002788, HL.SW.v1.0.G002794, HL.SW.v1.0.G002809, HL.SW.v1.0.G002811, HL.SW.v1.0.G002822, HL.SW.v1.0.G002823,
HL.SW.v1.0.G002824, HL.SW.v1.0.G002829, HL.SW.v1.0.G002837, HL.SW.v1.0.G002840, HL.SW.v1.0.G002855, HL.SW.v1.0.G002866, HL.SW.v1.0.G002894, HL.SW.v1.0.G002897, HL.SW.v1.0.G002899, HL.SW.v1.0.G002901, HL.SW.v1.0.G002910, HL.SW.v1.0.G002943, HL.SW.v1.0.G002947, HL.SW.v1.0.G002961, HL.SW.v1.0.G002968, HL.SW.v1.0.G002976, HL.SW.v1.0.G002983, HL.SW.v1.0.G002984, HL.SW.v1.0.G002987, HL.SW.v1.0.G003009, HL.SW.v1.0.G003013, HL.SW.v1.0.G003024, HL.SW.v1.0.G003062, HL.SW.v1.0.G003070, HL.SW.v1.0.G003117,
HL.SW.v1.0.G003121, HL.SW.v1.0.G003130, HL.SW.v1.0.G003148, HL.SW.v1.0.G003156, HL.SW.v1.0.G003161, HL.SW.v1.0.G003171, HL.SW.v1.0.G003178, HL.SW.v1.0.G003188, HL.SW.v1.0.G003196, HL.SW.v1.0.G003198, HL.SW.v1.0.G003236, HL.SW.v1.0.G003253, HL.SW.v1.0.G003254, HL.SW.v1.0.G003265, HL.SW.v1.0.G003267, HL.SW.v1.0.G003273, HL.SW.v1.0.G003277, HL.SW.v1.0.G003280, HL.SW.v1.0.G003286, HL.SW.v1.0.G003287, HL.SW.v1.0.G003303, HL.SW.v1.0.G003304, HL.SW.v1.0.G003337, HL.SW.v1.0.G003346, HL.SW.v1.0.G003374,
HL.SW.v1.0.G003378, HL.SW.v1.0.G003386, HL.SW.v1.0.G003406, HL.SW.v1.0.G003412, HL.SW.v1.0.G003420, HL.SW.v1.0.G003421, HL.SW.v1.0.G003430, HL.SW.v1.0.G003435, HL.SW.v1.0.G003444, HL.SW.v1.0.G003468, HL.SW.v1.0.G003479, HL.SW.v1.0.G003487, HL.SW.v1.0.G003501, HL.SW.v1.0.G003504, HL.SW.v1.0.G003545, HL.SW.v1.0.G003560, HL.SW.v1.0.G003564, HL.SW.v1.0.G003579, HL.SW.v1.0.G003590, HL.SW.v1.0.G003593, HL.SW.v1.0.G003600, HL.SW.v1.0.G003612, HL.SW.v1.0.G003616, HL.SW.v1.0.G003619, HL.SW.v1.0.G003631,
HL.SW.v1.0.G003643, HL.SW.v1.0.G003647, HL.SW.v1.0.G003651, HL.SW.v1.0.G003662, HL.SW.v1.0.G003680, HL.SW.v1.0.G003684, HL.SW.v1.0.G003685, HL.SW.v1.0.G003688, HL.SW.v1.0.G003693, HL.SW.v1.0.G003696, HL.SW.v1.0.G003697, HL.SW.v1.0.G003700, HL.SW.v1.0.G003711, HL.SW.v1.0.G003714, HL.SW.v1.0.G003715, HL.SW.v1.0.G003720, HL.SW.v1.0.G003724, HL.SW.v1.0.G003727, HL.SW.v1.0.G003728, HL.SW.v1.0.G003734, HL.SW.v1.0.G003744, HL.SW.v1.0.G003750, HL.SW.v1.0.G003758, HL.SW.v1.0.G003759, HL.SW.v1.0.G003762,
HL.SW.v1.0.G003772, HL.SW.v1.0.G003776, HL.SW.v1.0.G003782, HL.SW.v1.0.G003789, HL.SW.v1.0.G003798, HL.SW.v1.0.G003800, HL.SW.v1.0.G003807, HL.SW.v1.0.G003827, HL.SW.v1.0.G003828, HL.SW.v1.0.G003840, HL.SW.v1.0.G003842, HL.SW.v1.0.G003872, HL.SW.v1.0.G003873, HL.SW.v1.0.G003885, HL.SW.v1.0.G003886, HL.SW.v1.0.G003919, HL.SW.v1.0.G003952, HL.SW.v1.0.G003966, HL.SW.v1.0.G003983, HL.SW.v1.0.G003995, HL.SW.v1.0.G004009, HL.SW.v1.0.G004015, HL.SW.v1.0.G004017, HL.SW.v1.0.G004026, HL.SW.v1.0.G004029,
HL.SW.v1.0.G004032, HL.SW.v1.0.G004035, HL.SW.v1.0.G004036, HL.SW.v1.0.G004043, HL.SW.v1.0.G004045, HL.SW.v1.0.G004052, HL.SW.v1.0.G004063, HL.SW.v1.0.G004067, HL.SW.v1.0.G004110, HL.SW.v1.0.G004121, HL.SW.v1.0.G004127, HL.SW.v1.0.G004151, HL.SW.v1.0.G004178, HL.SW.v1.0.G004185, HL.SW.v1.0.G004188, HL.SW.v1.0.G004199, HL.SW.v1.0.G004206, HL.SW.v1.0.G004208, HL.SW.v1.0.G004210, HL.SW.v1.0.G004217, HL.SW.v1.0.G004236, HL.SW.v1.0.G004252, HL.SW.v1.0.G004263, HL.SW.v1.0.G004280, HL.SW.v1.0.G004281,
HL.SW.v1.0.G004289, HL.SW.v1.0.G004307, HL.SW.v1.0.G004308, HL.SW.v1.0.G004315, HL.SW.v1.0.G004326, HL.SW.v1.0.G004338, HL.SW.v1.0.G004350, HL.SW.v1.0.G004359, HL.SW.v1.0.G004364, HL.SW.v1.0.G004381, HL.SW.v1.0.G004391, HL.SW.v1.0.G004407, HL.SW.v1.0.G004413, HL.SW.v1.0.G004425, HL.SW.v1.0.G004434, HL.SW.v1.0.G004463, HL.SW.v1.0.G004488, HL.SW.v1.0.G004511, HL.SW.v1.0.G004512, HL.SW.v1.0.G004515, HL.SW.v1.0.G004546, HL.SW.v1.0.G004548, HL.SW.v1.0.G004574, HL.SW.v1.0.G004588, HL.SW.v1.0.G004589,
HL.SW.v1.0.G004596, HL.SW.v1.0.G004630, HL.SW.v1.0.G004654, HL.SW.v1.0.G004668, HL.SW.v1.0.G004703, HL.SW.v1.0.G004708, HL.SW.v1.0.G004719, HL.SW.v1.0.G004720, HL.SW.v1.0.G004727, HL.SW.v1.0.G004740, HL.SW.v1.0.G004741, HL.SW.v1.0.G004743, HL.SW.v1.0.G004754, HL.SW.v1.0.G004761, HL.SW.v1.0.G004765, HL.SW.v1.0.G004812, HL.SW.v1.0.G004815, HL.SW.v1.0.G004826, HL.SW.v1.0.G004828, HL.SW.v1.0.G004832, HL.SW.v1.0.G004833, HL.SW.v1.0.G004834, HL.SW.v1.0.G004851, HL.SW.v1.0.G004853, HL.SW.v1.0.G004857,
HL.SW.v1.0.G004859, HL.SW.v1.0.G004860, HL.SW.v1.0.G004868, HL.SW.v1.0.G004871, HL.SW.v1.0.G004872, HL.SW.v1.0.G004885, HL.SW.v1.0.G004887, HL.SW.v1.0.G004888, HL.SW.v1.0.G004892, HL.SW.v1.0.G004923, HL.SW.v1.0.G004948, HL.SW.v1.0.G004957, HL.SW.v1.0.G004969, HL.SW.v1.0.G004979, HL.SW.v1.0.G004980, HL.SW.v1.0.G005049, HL.SW.v1.0.G005057, HL.SW.v1.0.G005062, HL.SW.v1.0.G005087, HL.SW.v1.0.G005100, HL.SW.v1.0.G005108, HL.SW.v1.0.G005111, HL.SW.v1.0.G005135, HL.SW.v1.0.G005164, HL.SW.v1.0.G005167,
HL.SW.v1.0.G005177, HL.SW.v1.0.G005185, HL.SW.v1.0.G005214, HL.SW.v1.0.G005233, HL.SW.v1.0.G005241, HL.SW.v1.0.G005242, HL.SW.v1.0.G005244, HL.SW.v1.0.G005278, HL.SW.v1.0.G005323, HL.SW.v1.0.G005328, HL.SW.v1.0.G005361, HL.SW.v1.0.G005382, HL.SW.v1.0.G005395, HL.SW.v1.0.G005410, HL.SW.v1.0.G005411, HL.SW.v1.0.G005424, HL.SW.v1.0.G005428, HL.SW.v1.0.G005436, HL.SW.v1.0.G005443, HL.SW.v1.0.G005444, HL.SW.v1.0.G005453, HL.SW.v1.0.G005455, HL.SW.v1.0.G005460, HL.SW.v1.0.G005465, HL.SW.v1.0.G005476,
HL.SW.v1.0.G005484, HL.SW.v1.0.G005487, HL.SW.v1.0.G005503, HL.SW.v1.0.G005509, HL.SW.v1.0.G005524, HL.SW.v1.0.G005545, HL.SW.v1.0.G005593, HL.SW.v1.0.G005594, HL.SW.v1.0.G005599, HL.SW.v1.0.G005600, HL.SW.v1.0.G005601, HL.SW.v1.0.G005611, HL.SW.v1.0.G005681, HL.SW.v1.0.G005694, HL.SW.v1.0.G005696, HL.SW.v1.0.G005706, HL.SW.v1.0.G005717, HL.SW.v1.0.G005719, HL.SW.v1.0.G005736, HL.SW.v1.0.G005738, HL.SW.v1.0.G005742, HL.SW.v1.0.G005748, HL.SW.v1.0.G005749, HL.SW.v1.0.G005758, HL.SW.v1.0.G005759,
HL.SW.v1.0.G005776, HL.SW.v1.0.G005785, HL.SW.v1.0.G005788, HL.SW.v1.0.G005791, HL.SW.v1.0.G005800, HL.SW.v1.0.G005801, HL.SW.v1.0.G005803, HL.SW.v1.0.G005805, HL.SW.v1.0.G005812, HL.SW.v1.0.G005825, HL.SW.v1.0.G005830, HL.SW.v1.0.G005848, HL.SW.v1.0.G005852, HL.SW.v1.0.G005861, HL.SW.v1.0.G005865, HL.SW.v1.0.G005871, HL.SW.v1.0.G005878, HL.SW.v1.0.G005886, HL.SW.v1.0.G005889, HL.SW.v1.0.G005893, HL.SW.v1.0.G005899, HL.SW.v1.0.G005907, HL.SW.v1.0.G005919, HL.SW.v1.0.G005931, HL.SW.v1.0.G005950,
HL.SW.v1.0.G005968, HL.SW.v1.0.G005969, HL.SW.v1.0.G005970, HL.SW.v1.0.G005974, HL.SW.v1.0.G005980, HL.SW.v1.0.G005985, HL.SW.v1.0.G005990, HL.SW.v1.0.G006020, HL.SW.v1.0.G006031, HL.SW.v1.0.G006034, HL.SW.v1.0.G006064, HL.SW.v1.0.G006067, HL.SW.v1.0.G006099, HL.SW.v1.0.G006112, HL.SW.v1.0.G006128, HL.SW.v1.0.G006129, HL.SW.v1.0.G006130, HL.SW.v1.0.G006149, HL.SW.v1.0.G006151, HL.SW.v1.0.G006152, HL.SW.v1.0.G006153, HL.SW.v1.0.G006160, HL.SW.v1.0.G006161, HL.SW.v1.0.G006209, HL.SW.v1.0.G006234,
HL.SW.v1.0.G006240, HL.SW.v1.0.G006248, HL.SW.v1.0.G006258, HL.SW.v1.0.G006259, HL.SW.v1.0.G006266, HL.SW.v1.0.G006270, HL.SW.v1.0.G006289, HL.SW.v1.0.G006335, HL.SW.v1.0.G006344, HL.SW.v1.0.G006354, HL.SW.v1.0.G006355, HL.SW.v1.0.G006360, HL.SW.v1.0.G006386, HL.SW.v1.0.G006391, HL.SW.v1.0.G006406, HL.SW.v1.0.G006408, HL.SW.v1.0.G006413, HL.SW.v1.0.G006421, HL.SW.v1.0.G006422, HL.SW.v1.0.G006447, HL.SW.v1.0.G006453, HL.SW.v1.0.G006467, HL.SW.v1.0.G006507, HL.SW.v1.0.G006527, HL.SW.v1.0.G006558,
HL.SW.v1.0.G006568, HL.SW.v1.0.G006572, HL.SW.v1.0.G006590, HL.SW.v1.0.G006626, HL.SW.v1.0.G006631, HL.SW.v1.0.G006650, HL.SW.v1.0.G006656, HL.SW.v1.0.G006659, HL.SW.v1.0.G006671, HL.SW.v1.0.G006682, HL.SW.v1.0.G006684, HL.SW.v1.0.G006686, HL.SW.v1.0.G006687, HL.SW.v1.0.G006723, HL.SW.v1.0.G006728, HL.SW.v1.0.G006746, HL.SW.v1.0.G006760, HL.SW.v1.0.G006764, HL.SW.v1.0.G006798, HL.SW.v1.0.G006799, HL.SW.v1.0.G006816, HL.SW.v1.0.G006840, HL.SW.v1.0.G006841, HL.SW.v1.0.G006847, HL.SW.v1.0.G006860,
HL.SW.v1.0.G006882, HL.SW.v1.0.G006884, HL.SW.v1.0.G006888, HL.SW.v1.0.G006901, HL.SW.v1.0.G006905, HL.SW.v1.0.G006908, HL.SW.v1.0.G006909, HL.SW.v1.0.G006917, HL.SW.v1.0.G006938, HL.SW.v1.0.G006958, HL.SW.v1.0.G006968, HL.SW.v1.0.G006995, HL.SW.v1.0.G007000, HL.SW.v1.0.G007006, HL.SW.v1.0.G007014, HL.SW.v1.0.G007031, HL.SW.v1.0.G007033, HL.SW.v1.0.G007047, HL.SW.v1.0.G007073, HL.SW.v1.0.G007077, HL.SW.v1.0.G007083, HL.SW.v1.0.G007084, HL.SW.v1.0.G007159, HL.SW.v1.0.G007161, HL.SW.v1.0.G007165,
HL.SW.v1.0.G007173, HL.SW.v1.0.G007175, HL.SW.v1.0.G007181, HL.SW.v1.0.G007220, HL.SW.v1.0.G007227, HL.SW.v1.0.G007231, HL.SW.v1.0.G007254, HL.SW.v1.0.G007255, HL.SW.v1.0.G007258, HL.SW.v1.0.G007261, HL.SW.v1.0.G007263, HL.SW.v1.0.G007268, HL.SW.v1.0.G007274, HL.SW.v1.0.G007282, HL.SW.v1.0.G007285, HL.SW.v1.0.G007288, HL.SW.v1.0.G007305, HL.SW.v1.0.G007308, HL.SW.v1.0.G007312, HL.SW.v1.0.G007333, HL.SW.v1.0.G007371, HL.SW.v1.0.G007378, HL.SW.v1.0.G007384, HL.SW.v1.0.G007392, HL.SW.v1.0.G007397,
HL.SW.v1.0.G007400, HL.SW.v1.0.G007407, HL.SW.v1.0.G007408, HL.SW.v1.0.G007412, HL.SW.v1.0.G007442, HL.SW.v1.0.G007448, HL.SW.v1.0.G007453, HL.SW.v1.0.G007464, HL.SW.v1.0.G007473, HL.SW.v1.0.G007476, HL.SW.v1.0.G007493, HL.SW.v1.0.G007509, HL.SW.v1.0.G007524, HL.SW.v1.0.G007534, HL.SW.v1.0.G007549, HL.SW.v1.0.G007556, HL.SW.v1.0.G007557, HL.SW.v1.0.G007562, HL.SW.v1.0.G007564, HL.SW.v1.0.G007571, HL.SW.v1.0.G007577, HL.SW.v1.0.G007584, HL.SW.v1.0.G007607, HL.SW.v1.0.G007610, HL.SW.v1.0.G007612,
HL.SW.v1.0.G007626, HL.SW.v1.0.G007633, HL.SW.v1.0.G007641, HL.SW.v1.0.G007656, HL.SW.v1.0.G007659, HL.SW.v1.0.G007671, HL.SW.v1.0.G007675, HL.SW.v1.0.G007678, HL.SW.v1.0.G007708, HL.SW.v1.0.G007725, HL.SW.v1.0.G007740, HL.SW.v1.0.G007741, HL.SW.v1.0.G007765, HL.SW.v1.0.G007766, HL.SW.v1.0.G007775, HL.SW.v1.0.G007835, HL.SW.v1.0.G007840, HL.SW.v1.0.G007875, HL.SW.v1.0.G007877, HL.SW.v1.0.G007879, HL.SW.v1.0.G007884, HL.SW.v1.0.G007890, HL.SW.v1.0.G007926, HL.SW.v1.0.G007939, HL.SW.v1.0.G007956,
HL.SW.v1.0.G007962, HL.SW.v1.0.G007973, HL.SW.v1.0.G007983, HL.SW.v1.0.G007998, HL.SW.v1.0.G008005, HL.SW.v1.0.G008032, HL.SW.v1.0.G008067, HL.SW.v1.0.G008072, HL.SW.v1.0.G008075, HL.SW.v1.0.G008079, HL.SW.v1.0.G008109, HL.SW.v1.0.G008128, HL.SW.v1.0.G008130, HL.SW.v1.0.G008132, HL.SW.v1.0.G008133, HL.SW.v1.0.G008137, HL.SW.v1.0.G008172, HL.SW.v1.0.G008196, HL.SW.v1.0.G008203, HL.SW.v1.0.G008221, HL.SW.v1.0.G008222, HL.SW.v1.0.G008235, HL.SW.v1.0.G008237, HL.SW.v1.0.G008240, HL.SW.v1.0.G008247,
HL.SW.v1.0.G008248, HL.SW.v1.0.G008257, HL.SW.v1.0.G008261, HL.SW.v1.0.G008262, HL.SW.v1.0.G008266, HL.SW.v1.0.G008283, HL.SW.v1.0.G008285, HL.SW.v1.0.G008305, HL.SW.v1.0.G008316, HL.SW.v1.0.G008321, HL.SW.v1.0.G008324, HL.SW.v1.0.G008344, HL.SW.v1.0.G008374, HL.SW.v1.0.G008400, HL.SW.v1.0.G008401, HL.SW.v1.0.G008408, HL.SW.v1.0.G008411, HL.SW.v1.0.G008420, HL.SW.v1.0.G008421, HL.SW.v1.0.G008445, HL.SW.v1.0.G008446, HL.SW.v1.0.G008465, HL.SW.v1.0.G008482, HL.SW.v1.0.G008483, HL.SW.v1.0.G008499,
HL.SW.v1.0.G008529, HL.SW.v1.0.G008553, HL.SW.v1.0.G008573, HL.SW.v1.0.G008582, HL.SW.v1.0.G008583, HL.SW.v1.0.G008597, HL.SW.v1.0.G008613, HL.SW.v1.0.G008616, HL.SW.v1.0.G008622, HL.SW.v1.0.G008646, HL.SW.v1.0.G008651, HL.SW.v1.0.G008657, HL.SW.v1.0.G008659, HL.SW.v1.0.G008667, HL.SW.v1.0.G008683, HL.SW.v1.0.G008690, HL.SW.v1.0.G008700, HL.SW.v1.0.G008703, HL.SW.v1.0.G008706, HL.SW.v1.0.G008708, HL.SW.v1.0.G008711, HL.SW.v1.0.G008719, HL.SW.v1.0.G008728, HL.SW.v1.0.G008732, HL.SW.v1.0.G008735,
HL.SW.v1.0.G008738, HL.SW.v1.0.G008739, HL.SW.v1.0.G008754, HL.SW.v1.0.G008759, HL.SW.v1.0.G008785, HL.SW.v1.0.G008788, HL.SW.v1.0.G008797, HL.SW.v1.0.G008800, HL.SW.v1.0.G008801, HL.SW.v1.0.G008816, HL.SW.v1.0.G008823, HL.SW.v1.0.G008838, HL.SW.v1.0.G008839, HL.SW.v1.0.G008843, HL.SW.v1.0.G008849, HL.SW.v1.0.G008852, HL.SW.v1.0.G008865, HL.SW.v1.0.G008866, HL.SW.v1.0.G008870, HL.SW.v1.0.G008872, HL.SW.v1.0.G008892, HL.SW.v1.0.G008897, HL.SW.v1.0.G008899, HL.SW.v1.0.G008901, HL.SW.v1.0.G008910,
HL.SW.v1.0.G008911, HL.SW.v1.0.G008916, HL.SW.v1.0.G008924, HL.SW.v1.0.G008930, HL.SW.v1.0.G008931, HL.SW.v1.0.G008939, HL.SW.v1.0.G008940, HL.SW.v1.0.G008944, HL.SW.v1.0.G008950, HL.SW.v1.0.G008954, HL.SW.v1.0.G008961, HL.SW.v1.0.G008967, HL.SW.v1.0.G008972, HL.SW.v1.0.G008999, HL.SW.v1.0.G009011, HL.SW.v1.0.G009026, HL.SW.v1.0.G009029, HL.SW.v1.0.G009030, HL.SW.v1.0.G009039, HL.SW.v1.0.G009053, HL.SW.v1.0.G009054, HL.SW.v1.0.G009062, HL.SW.v1.0.G009071, HL.SW.v1.0.G009083, HL.SW.v1.0.G009085,
HL.SW.v1.0.G009097, HL.SW.v1.0.G009110, HL.SW.v1.0.G009132, HL.SW.v1.0.G009134, HL.SW.v1.0.G009136, HL.SW.v1.0.G009147, HL.SW.v1.0.G009150, HL.SW.v1.0.G009163, HL.SW.v1.0.G009165, HL.SW.v1.0.G009172, HL.SW.v1.0.G009199, HL.SW.v1.0.G009200, HL.SW.v1.0.G009210, HL.SW.v1.0.G009223, HL.SW.v1.0.G009224, HL.SW.v1.0.G009250, HL.SW.v1.0.G009253, HL.SW.v1.0.G009266, HL.SW.v1.0.G009308, HL.SW.v1.0.G009329, HL.SW.v1.0.G009332, HL.SW.v1.0.G009349, HL.SW.v1.0.G009361, HL.SW.v1.0.G009362, HL.SW.v1.0.G009385,
HL.SW.v1.0.G009399, HL.SW.v1.0.G009437, HL.SW.v1.0.G009438, HL.SW.v1.0.G009448, HL.SW.v1.0.G009455, HL.SW.v1.0.G009457, HL.SW.v1.0.G009471, HL.SW.v1.0.G009496, HL.SW.v1.0.G009501, HL.SW.v1.0.G009546, HL.SW.v1.0.G009547, HL.SW.v1.0.G009551, HL.SW.v1.0.G009557, HL.SW.v1.0.G009559, HL.SW.v1.0.G009584, HL.SW.v1.0.G009596, HL.SW.v1.0.G009602, HL.SW.v1.0.G009603, HL.SW.v1.0.G009613, HL.SW.v1.0.G009618, HL.SW.v1.0.G009619, HL.SW.v1.0.G009662, HL.SW.v1.0.G009697, HL.SW.v1.0.G009700, HL.SW.v1.0.G009717,
HL.SW.v1.0.G009720, HL.SW.v1.0.G009723, HL.SW.v1.0.G009725, HL.SW.v1.0.G009743, HL.SW.v1.0.G009748, HL.SW.v1.0.G009757, HL.SW.v1.0.G009789, HL.SW.v1.0.G009817, HL.SW.v1.0.G009855, HL.SW.v1.0.G009887, HL.SW.v1.0.G009890, HL.SW.v1.0.G009891, HL.SW.v1.0.G009899, HL.SW.v1.0.G009900, HL.SW.v1.0.G009902, HL.SW.v1.0.G009907, HL.SW.v1.0.G009912, HL.SW.v1.0.G009931, HL.SW.v1.0.G009949, HL.SW.v1.0.G009959, HL.SW.v1.0.G009963, HL.SW.v1.0.G009968, HL.SW.v1.0.G009969, HL.SW.v1.0.G009979, HL.SW.v1.0.G009999,
HL.SW.v1.0.G010010, HL.SW.v1.0.G010011, HL.SW.v1.0.G010018, HL.SW.v1.0.G010019, HL.SW.v1.0.G010023, HL.SW.v1.0.G010026, HL.SW.v1.0.G010034, HL.SW.v1.0.G010036, HL.SW.v1.0.G010045, HL.SW.v1.0.G010051, HL.SW.v1.0.G010058, HL.SW.v1.0.G010065, HL.SW.v1.0.G010083, HL.SW.v1.0.G010092, HL.SW.v1.0.G010103, HL.SW.v1.0.G010107, HL.SW.v1.0.G010118, HL.SW.v1.0.G010125, HL.SW.v1.0.G010148, HL.SW.v1.0.G010152, HL.SW.v1.0.G010189, HL.SW.v1.0.G010232, HL.SW.v1.0.G010233, HL.SW.v1.0.G010241, HL.SW.v1.0.G010282,
HL.SW.v1.0.G010285, HL.SW.v1.0.G010291, HL.SW.v1.0.G010297, HL.SW.v1.0.G010301, HL.SW.v1.0.G010303, HL.SW.v1.0.G010307, HL.SW.v1.0.G010311, HL.SW.v1.0.G010325, HL.SW.v1.0.G010329, HL.SW.v1.0.G010343, HL.SW.v1.0.G010344, HL.SW.v1.0.G010362, HL.SW.v1.0.G010386, HL.SW.v1.0.G010392, HL.SW.v1.0.G010407, HL.SW.v1.0.G010411, HL.SW.v1.0.G010430, HL.SW.v1.0.G010443, HL.SW.v1.0.G010444, HL.SW.v1.0.G010458, HL.SW.v1.0.G010460, HL.SW.v1.0.G010461, HL.SW.v1.0.G010485, HL.SW.v1.0.G010486, HL.SW.v1.0.G010494,
HL.SW.v1.0.G010506, HL.SW.v1.0.G010507, HL.SW.v1.0.G010523, HL.SW.v1.0.G010526, HL.SW.v1.0.G010533, HL.SW.v1.0.G010562, HL.SW.v1.0.G010575, HL.SW.v1.0.G010594, HL.SW.v1.0.G010595, HL.SW.v1.0.G010597, HL.SW.v1.0.G010640, HL.SW.v1.0.G010653, HL.SW.v1.0.G010659, HL.SW.v1.0.G010676, HL.SW.v1.0.G010755, HL.SW.v1.0.G010769, HL.SW.v1.0.G010785, HL.SW.v1.0.G010793, HL.SW.v1.0.G010807, HL.SW.v1.0.G010811, HL.SW.v1.0.G010854, HL.SW.v1.0.G010871, HL.SW.v1.0.G010902, HL.SW.v1.0.G010934, HL.SW.v1.0.G010936,
HL.SW.v1.0.G010955, HL.SW.v1.0.G010964, HL.SW.v1.0.G011007, HL.SW.v1.0.G011024, HL.SW.v1.0.G011034, HL.SW.v1.0.G011040, HL.SW.v1.0.G011049, HL.SW.v1.0.G011065, HL.SW.v1.0.G011069, HL.SW.v1.0.G011070, HL.SW.v1.0.G011082, HL.SW.v1.0.G011126, HL.SW.v1.0.G011128, HL.SW.v1.0.G011142, HL.SW.v1.0.G011146, HL.SW.v1.0.G011149, HL.SW.v1.0.G011162, HL.SW.v1.0.G011165, HL.SW.v1.0.G011174, HL.SW.v1.0.G011175, HL.SW.v1.0.G011199, HL.SW.v1.0.G011225, HL.SW.v1.0.G011231, HL.SW.v1.0.G011235, HL.SW.v1.0.G011237,
HL.SW.v1.0.G011244, HL.SW.v1.0.G011249, HL.SW.v1.0.G011251, HL.SW.v1.0.G011270, HL.SW.v1.0.G011281, HL.SW.v1.0.G011283, HL.SW.v1.0.G011293, HL.SW.v1.0.G011355, HL.SW.v1.0.G011362, HL.SW.v1.0.G011390, HL.SW.v1.0.G011398, HL.SW.v1.0.G011401, HL.SW.v1.0.G011409, HL.SW.v1.0.G011415, HL.SW.v1.0.G011419, HL.SW.v1.0.G011426, HL.SW.v1.0.G011428, HL.SW.v1.0.G011436, HL.SW.v1.0.G011445, HL.SW.v1.0.G011446, HL.SW.v1.0.G011454, HL.SW.v1.0.G011457, HL.SW.v1.0.G011459, HL.SW.v1.0.G011466, HL.SW.v1.0.G011471,
HL.SW.v1.0.G011485, HL.SW.v1.0.G011489, HL.SW.v1.0.G011493, HL.SW.v1.0.G011496, HL.SW.v1.0.G011518, HL.SW.v1.0.G011528, HL.SW.v1.0.G011535, HL.SW.v1.0.G011538, HL.SW.v1.0.G011554, HL.SW.v1.0.G011563, HL.SW.v1.0.G011586, HL.SW.v1.0.G011599, HL.SW.v1.0.G011609, HL.SW.v1.0.G011624, HL.SW.v1.0.G011625, HL.SW.v1.0.G011629, HL.SW.v1.0.G011634, HL.SW.v1.0.G011641, HL.SW.v1.0.G011664, HL.SW.v1.0.G011673, HL.SW.v1.0.G011689, HL.SW.v1.0.G011726, HL.SW.v1.0.G011770, HL.SW.v1.0.G011791, HL.SW.v1.0.G011838,
HL.SW.v1.0.G011842, HL.SW.v1.0.G011866, HL.SW.v1.0.G011869, HL.SW.v1.0.G011874, HL.SW.v1.0.G011882, HL.SW.v1.0.G011890, HL.SW.v1.0.G011894, HL.SW.v1.0.G011902, HL.SW.v1.0.G011907, HL.SW.v1.0.G011912, HL.SW.v1.0.G011913, HL.SW.v1.0.G011932, HL.SW.v1.0.G011935, HL.SW.v1.0.G011944, HL.SW.v1.0.G011948, HL.SW.v1.0.G011958, HL.SW.v1.0.G011967, HL.SW.v1.0.G012008, HL.SW.v1.0.G012015, HL.SW.v1.0.G012016, HL.SW.v1.0.G012026, HL.SW.v1.0.G012031, HL.SW.v1.0.G012034, HL.SW.v1.0.G012044, HL.SW.v1.0.G012045,
HL.SW.v1.0.G012074, HL.SW.v1.0.G012078, HL.SW.v1.0.G012084, HL.SW.v1.0.G012087, HL.SW.v1.0.G012093, HL.SW.v1.0.G012094, HL.SW.v1.0.G012114, HL.SW.v1.0.G012118, HL.SW.v1.0.G012122, HL.SW.v1.0.G012134, HL.SW.v1.0.G012139, HL.SW.v1.0.G012141, HL.SW.v1.0.G012148, HL.SW.v1.0.G012151, HL.SW.v1.0.G012175, HL.SW.v1.0.G012213, HL.SW.v1.0.G012222, HL.SW.v1.0.G012223, HL.SW.v1.0.G012225, HL.SW.v1.0.G012244, HL.SW.v1.0.G012245, HL.SW.v1.0.G012246, HL.SW.v1.0.G012262, HL.SW.v1.0.G012273, HL.SW.v1.0.G012279,
HL.SW.v1.0.G012281, HL.SW.v1.0.G012299, HL.SW.v1.0.G012300, HL.SW.v1.0.G012301, HL.SW.v1.0.G012316, HL.SW.v1.0.G012318, HL.SW.v1.0.G012320, HL.SW.v1.0.G012330, HL.SW.v1.0.G012334, HL.SW.v1.0.G012335, HL.SW.v1.0.G012357, HL.SW.v1.0.G012358, HL.SW.v1.0.G012363, HL.SW.v1.0.G012376, HL.SW.v1.0.G012383, HL.SW.v1.0.G012393, HL.SW.v1.0.G012408, HL.SW.v1.0.G012411, HL.SW.v1.0.G012444, HL.SW.v1.0.G012451, HL.SW.v1.0.G012457, HL.SW.v1.0.G012463, HL.SW.v1.0.G012503, HL.SW.v1.0.G012529, HL.SW.v1.0.G012566,
HL.SW.v1.0.G012568, HL.SW.v1.0.G012575, HL.SW.v1.0.G012635, HL.SW.v1.0.G012638, HL.SW.v1.0.G012639, HL.SW.v1.0.G012641, HL.SW.v1.0.G012648, HL.SW.v1.0.G012663, HL.SW.v1.0.G012676, HL.SW.v1.0.G012702, HL.SW.v1.0.G012712, HL.SW.v1.0.G012724, HL.SW.v1.0.G012728, HL.SW.v1.0.G012755, HL.SW.v1.0.G012781, HL.SW.v1.0.G012784, HL.SW.v1.0.G012785, HL.SW.v1.0.G012795, HL.SW.v1.0.G012807, HL.SW.v1.0.G012814, HL.SW.v1.0.G012818, HL.SW.v1.0.G012830, HL.SW.v1.0.G012835, HL.SW.v1.0.G012845, HL.SW.v1.0.G012846,
HL.SW.v1.0.G012850, HL.SW.v1.0.G012879, HL.SW.v1.0.G012883, HL.SW.v1.0.G012903, HL.SW.v1.0.G012913, HL.SW.v1.0.G012920, HL.SW.v1.0.G012922, HL.SW.v1.0.G012938, HL.SW.v1.0.G012956, HL.SW.v1.0.G012958, HL.SW.v1.0.G012962, HL.SW.v1.0.G012964, HL.SW.v1.0.G012968, HL.SW.v1.0.G012980, HL.SW.v1.0.G013000, HL.SW.v1.0.G013005, HL.SW.v1.0.G013006, HL.SW.v1.0.G013019, HL.SW.v1.0.G013026, HL.SW.v1.0.G013034, HL.SW.v1.0.G013039, HL.SW.v1.0.G013063, HL.SW.v1.0.G013090, HL.SW.v1.0.G013095, HL.SW.v1.0.G013097,
HL.SW.v1.0.G013100, HL.SW.v1.0.G013105, HL.SW.v1.0.G013121, HL.SW.v1.0.G013125, HL.SW.v1.0.G013126, HL.SW.v1.0.G013130, HL.SW.v1.0.G013139, HL.SW.v1.0.G013205, HL.SW.v1.0.G013206, HL.SW.v1.0.G013210, HL.SW.v1.0.G013212, HL.SW.v1.0.G013214, HL.SW.v1.0.G013226, HL.SW.v1.0.G013236, HL.SW.v1.0.G013254, HL.SW.v1.0.G013263, HL.SW.v1.0.G013270, HL.SW.v1.0.G013284, HL.SW.v1.0.G013291, HL.SW.v1.0.G013292, HL.SW.v1.0.G013293, HL.SW.v1.0.G013300, HL.SW.v1.0.G013312, HL.SW.v1.0.G013324, HL.SW.v1.0.G013326,
HL.SW.v1.0.G013334, HL.SW.v1.0.G013348, HL.SW.v1.0.G013381, HL.SW.v1.0.G013404, HL.SW.v1.0.G013408, HL.SW.v1.0.G013416, HL.SW.v1.0.G013420, HL.SW.v1.0.G013458, HL.SW.v1.0.G013469, HL.SW.v1.0.G013480, HL.SW.v1.0.G013486, HL.SW.v1.0.G013489, HL.SW.v1.0.G013505, HL.SW.v1.0.G013555, HL.SW.v1.0.G013576, HL.SW.v1.0.G013578, HL.SW.v1.0.G013593, HL.SW.v1.0.G013612, HL.SW.v1.0.G013616, HL.SW.v1.0.G013617, HL.SW.v1.0.G013629, HL.SW.v1.0.G013630, HL.SW.v1.0.G013638, HL.SW.v1.0.G013643, HL.SW.v1.0.G013648,
HL.SW.v1.0.G013649, HL.SW.v1.0.G013652, HL.SW.v1.0.G013669, HL.SW.v1.0.G013677, HL.SW.v1.0.G013690, HL.SW.v1.0.G013693, HL.SW.v1.0.G013698, HL.SW.v1.0.G013700, HL.SW.v1.0.G013701, HL.SW.v1.0.G013704, HL.SW.v1.0.G013717, HL.SW.v1.0.G013722, HL.SW.v1.0.G013723, HL.SW.v1.0.G013725, HL.SW.v1.0.G013755, HL.SW.v1.0.G013767, HL.SW.v1.0.G013775, HL.SW.v1.0.G013783, HL.SW.v1.0.G013796, HL.SW.v1.0.G013798, HL.SW.v1.0.G013826, HL.SW.v1.0.G013831, HL.SW.v1.0.G013835, HL.SW.v1.0.G013838, HL.SW.v1.0.G013871,
HL.SW.v1.0.G013885, HL.SW.v1.0.G013892, HL.SW.v1.0.G013893, HL.SW.v1.0.G013905, HL.SW.v1.0.G013906, HL.SW.v1.0.G013908, HL.SW.v1.0.G013933, HL.SW.v1.0.G013934, HL.SW.v1.0.G013941, HL.SW.v1.0.G013945, HL.SW.v1.0.G013946, HL.SW.v1.0.G013949, HL.SW.v1.0.G013950, HL.SW.v1.0.G013974, HL.SW.v1.0.G013976, HL.SW.v1.0.G013978, HL.SW.v1.0.G013986, HL.SW.v1.0.G013987, HL.SW.v1.0.G014012, HL.SW.v1.0.G014059, HL.SW.v1.0.G014067, HL.SW.v1.0.G014109, HL.SW.v1.0.G014111, HL.SW.v1.0.G014130, HL.SW.v1.0.G014140,
HL.SW.v1.0.G014159, HL.SW.v1.0.G014188, HL.SW.v1.0.G014191, HL.SW.v1.0.G014193, HL.SW.v1.0.G014196, HL.SW.v1.0.G014201, HL.SW.v1.0.G014202, HL.SW.v1.0.G014219, HL.SW.v1.0.G014238, HL.SW.v1.0.G014249, HL.SW.v1.0.G014256, HL.SW.v1.0.G014277, HL.SW.v1.0.G014278, HL.SW.v1.0.G014303, HL.SW.v1.0.G014311, HL.SW.v1.0.G014323, HL.SW.v1.0.G014329, HL.SW.v1.0.G014346, HL.SW.v1.0.G014352, HL.SW.v1.0.G014355, HL.SW.v1.0.G014358, HL.SW.v1.0.G014360, HL.SW.v1.0.G014361, HL.SW.v1.0.G014373, HL.SW.v1.0.G014375,
HL.SW.v1.0.G014377, HL.SW.v1.0.G014385, HL.SW.v1.0.G014388, HL.SW.v1.0.G014411, HL.SW.v1.0.G014416, HL.SW.v1.0.G014418, HL.SW.v1.0.G014422, HL.SW.v1.0.G014430, HL.SW.v1.0.G014433, HL.SW.v1.0.G014457, HL.SW.v1.0.G014464, HL.SW.v1.0.G014465, HL.SW.v1.0.G014472, HL.SW.v1.0.G014473, HL.SW.v1.0.G014484, HL.SW.v1.0.G014491, HL.SW.v1.0.G014495, HL.SW.v1.0.G014505, HL.SW.v1.0.G014517, HL.SW.v1.0.G014518, HL.SW.v1.0.G014528, HL.SW.v1.0.G014545, HL.SW.v1.0.G014548, HL.SW.v1.0.G014583, HL.SW.v1.0.G014588,
HL.SW.v1.0.G014595, HL.SW.v1.0.G014607, HL.SW.v1.0.G014616, HL.SW.v1.0.G014620, HL.SW.v1.0.G014633, HL.SW.v1.0.G014636, HL.SW.v1.0.G014637, HL.SW.v1.0.G014646, HL.SW.v1.0.G014663, HL.SW.v1.0.G014670, HL.SW.v1.0.G014679, HL.SW.v1.0.G014687, HL.SW.v1.0.G014711, HL.SW.v1.0.G014718, HL.SW.v1.0.G014733, HL.SW.v1.0.G014737, HL.SW.v1.0.G014745, HL.SW.v1.0.G014753, HL.SW.v1.0.G014754, HL.SW.v1.0.G014769, HL.SW.v1.0.G014779, HL.SW.v1.0.G014787, HL.SW.v1.0.G014810, HL.SW.v1.0.G014827, HL.SW.v1.0.G014844,
HL.SW.v1.0.G014848, HL.SW.v1.0.G014864, HL.SW.v1.0.G014871, HL.SW.v1.0.G014889, HL.SW.v1.0.G014898, HL.SW.v1.0.G014899, HL.SW.v1.0.G014904, HL.SW.v1.0.G014913, HL.SW.v1.0.G014923, HL.SW.v1.0.G014925, HL.SW.v1.0.G014954, HL.SW.v1.0.G014985, HL.SW.v1.0.G014988, HL.SW.v1.0.G014997, HL.SW.v1.0.G015000, HL.SW.v1.0.G015004, HL.SW.v1.0.G015022, HL.SW.v1.0.G015032, HL.SW.v1.0.G015042, HL.SW.v1.0.G015080, HL.SW.v1.0.G015106, HL.SW.v1.0.G015126, HL.SW.v1.0.G015147, HL.SW.v1.0.G015153, HL.SW.v1.0.G015155,
HL.SW.v1.0.G015162, HL.SW.v1.0.G015171, HL.SW.v1.0.G015175, HL.SW.v1.0.G015176, HL.SW.v1.0.G015178, HL.SW.v1.0.G015188, HL.SW.v1.0.G015190, HL.SW.v1.0.G015198, HL.SW.v1.0.G015206, HL.SW.v1.0.G015207, HL.SW.v1.0.G015247, HL.SW.v1.0.G015256, HL.SW.v1.0.G015270, HL.SW.v1.0.G015274, HL.SW.v1.0.G015275, HL.SW.v1.0.G015295, HL.SW.v1.0.G015307, HL.SW.v1.0.G015309, HL.SW.v1.0.G015314, HL.SW.v1.0.G015315, HL.SW.v1.0.G015317, HL.SW.v1.0.G015330, HL.SW.v1.0.G015331, HL.SW.v1.0.G015337, HL.SW.v1.0.G015339,
HL.SW.v1.0.G015346, HL.SW.v1.0.G015383, HL.SW.v1.0.G015384, HL.SW.v1.0.G015393, HL.SW.v1.0.G015401, HL.SW.v1.0.G015404, HL.SW.v1.0.G015405, HL.SW.v1.0.G015408, HL.SW.v1.0.G015413, HL.SW.v1.0.G015432, HL.SW.v1.0.G015436, HL.SW.v1.0.G015453, HL.SW.v1.0.G015468, HL.SW.v1.0.G015493, HL.SW.v1.0.G015503, HL.SW.v1.0.G015504, HL.SW.v1.0.G015506, HL.SW.v1.0.G015507, HL.SW.v1.0.G015509, HL.SW.v1.0.G015512, HL.SW.v1.0.G015527, HL.SW.v1.0.G015545, HL.SW.v1.0.G015546, HL.SW.v1.0.G015565, HL.SW.v1.0.G015578

Regulon: HL.SW.v1.0.G044471 targets
